Tas2r113
Organism: Mus musculus (translated from human by orthology)
Evidence: text mining, prediction, high-throughput screens or automatic expansion of pathway diagrams; not curated as such by hand
Identifier: Q7M711
Protein name: Taste receptor type 2 member 113

Text-mined or predicted regulation:
1. Transcription factors without a cited paper, each regulates transcription of Tas2r113: Cebpa, Ctcf, E2f4, Ets1, Foxa1, Gata2, Hnf4a, Runx1, Stat1, Tal1, Tfap2c, Znf263 [PAZAR, DoRothEA confidence D]